D-alanine biosynthesis in Alkanindiges illinoisensis

Class: Amino-acid biosynthesis. Proteins placed by automatic annotation (unreviewed entries).

Sub-pathway: D-alanine from L-alanine
Step 1 of 1: alanine racemase (EC 5.1.1.1). Genes: alr (E2B99_00755, A0A4Y7XFU9)
  L-alanine = D-alanine [RHEA:20249]
